Pathway: Glyoxylate and dicarboxylate metabolism - Sinorhizobium terangae
KEGG pathway steg00630
Organism: Sinorhizobium terangae (Prokaryotes > Bacteria > Alphaproteobacteria > Sinorhizobium)
Genes are placed on KEGG's reference pathway by orthology. The organism may not use every step.
Class: Metabolism > Carbohydrate metabolism

## Glyoxylate cycle (module M00012, complete in this genome)
1. Acetyl-CoA + Oxaloacetate <=> Citrate. Citrate + CoA <=> Acetyl-CoA + H2O + Oxaloacetate (R00351, EC 2.3.3.1). Catalysed by citrate synthase: gltA (QA637_05750), QA637_10155.
2. Citrate <=> cis-Aconitate. Citrate <=> cis-Aconitate + H2O (R01325, EC 4.2.1.3). Catalysed by aconitate hydratase: acnA (QA637_16140).
3. cis-Aconitate <=> Isocitrate. Isocitrate <=> cis-Aconitate + H2O (R01900, EC 4.2.1.3). Catalysed by aconitate hydratase: acnA.
4. Isocitrate => Glyoxylate. Isocitrate <=> Succinate + Glyoxylate (R00479, EC 4.1.3.1). Catalysed by isocitrate/methylisocitrate lyase: aceA (QA637_01605).
5. Acetyl-CoA + Glyoxylate => (S)-Malate. (S)-Malate + CoA <=> Acetyl-CoA + H2O + Glyoxylate (R00472, EC 2.3.3.9). Catalysed by malate synthase: QA637_17015. Alternatively: L-Malyl-CoA <=> Acetyl-CoA + Glyoxylate (R00473, EC 4.1.3.24). Catalysed by malyl-CoA/(S)-citramalyl-CoA lyase: QA637_13125. Then: L-Malyl-CoA + H2O <=> (S)-Malate + CoA (R10612). No gene is listed for this reaction.
6. (S)-Malate <=> Oxaloacetate. (S)-Malate + NAD+ <=> Oxaloacetate + NADH + H+ (R00342, EC 1.1.1.37). Catalysed by malate dehydrogenase: mdh (QA637_15545).

## Propanoyl-CoA metabolism, propanoyl-CoA => succinyl-CoA (module M00741, complete in this genome)
1. Propanoyl-CoA => (S)-Methylmalonyl-CoA. ATP + Propanoyl-CoA + HCO3- <=> ADP + Orthophosphate + (S)-Methylmalonyl-CoA (R01859, EC 6.4.1.3). Catalysed by propionyl-CoA carboxylase alpha subunit: QA637_27375; propionyl-CoA carboxylase beta subunit: QA637_27365.
2. (S)-Methylmalonyl-CoA => (R)-Methylmalonyl-CoA. (R)-Methylmalonyl-CoA <=> (S)-Methylmalonyl-CoA (R02765, EC 5.1.99.1). Catalysed by methylmalonyl-CoA/ethylmalonyl-CoA epimerase: mce (QA637_04565).
3. (R)-Methylmalonyl-CoA <=> Succinyl-CoA (R00833, EC 5.4.99.2). Catalysed by methylmalonyl-CoA mutase: scpA (QA637_27380).

## Photorespiration (module M00532, partly present)
1. D-Ribulose 1,5-bisphosphate => 2-Phosphoglycolate + 3-Phospho-D-glycerate. D-Ribulose 1,5-bisphosphate + Oxygen <=> 3-Phospho-D-glycerate + 2-Phosphoglycolate (R03140, EC 4.1.1.39). Catalysed by ribulose-bisphosphate carboxylase large chain: QA637_25200; ribulose-bisphosphate carboxylase small chain: QA637_25205.
2. 2-Phosphoglycolate => Glycolate. 2-Phosphoglycolate + H2O <=> Glycolate + Orthophosphate (R01334, EC 3.1.3.18). Catalysed by phosphoglycolate phosphatase: QA637_02075, QA637_05115, QA637_07870.
3. Glycolate + Oxygen <=> Glyoxylate + Hydrogen peroxide (R00475, EC 1.1.3.15). Catalysed by glycolate dehydrogenase FAD-linked subunit: QA637_01905; glycolate dehydrogenase FAD-binding subunit: glcE (QA637_01910); glycolate dehydrogenase iron-sulfur subunit: glcF (QA637_01920).
4. Hydrogen peroxide => Oxygen. 2 Hydrogen peroxide <=> Oxygen + 2 H2O (R00009, EC 1.11.1.6). Catalysed by catalase: QA637_27860.
5. From the product of step 3: Glyoxylate + L-Glutamate => 2-Oxoglutarate + Glycine. Glycine + 2-Oxoglutarate <=> Glyoxylate + L-Glutamate (R00372, EC 2.6.1.44). Catalysed by alanine-glyoxylate transaminase / serine-glyoxylate transaminase / serine-pyruvate transaminase: QA637_13130.
Alternative to step 5: Glyoxylate => Glycine. L-Alanine + Glyoxylate <=> Pyruvate + Glycine (R00369, EC 2.6.1.44). Catalysed by alanine-glyoxylate transaminase / serine-glyoxylate transaminase / serine-pyruvate transaminase: QA637_13130.
6. Glycine => L-Serine. 5,10-Methylenetetrahydrofolate + Glycine + H2O <=> Tetrahydrofolate + L-Serine (R00945, EC 2.1.2.1). Catalysed by glycine hydroxymethyltransferase: glyA (QA637_04175).
7. L-Serine + Glyoxylate <=> Hydroxypyruvate + Glycine (R00588, EC 2.6.1.45). Catalysed by alanine-glyoxylate transaminase / serine-glyoxylate transaminase / serine-pyruvate transaminase: QA637_13130.
8. Hydroxypyruvate => D-Glycerate. D-Glycerate + NAD+ <=> Hydroxypyruvate + NADH + H+ (R01388, EC 1.1.1.26, 1.1.1.81). Catalysed by glyoxylate reductase: QA637_17570; glyoxylate/hydroxypyruvate reductase: QA637_17480, QA637_21030. Alternatively: D-Glycerate + NADP+ <=> Hydroxypyruvate + NADPH + H+ (R01392, EC 1.1.1.79, 1.1.1.81). Catalysed by glyoxylate/hydroxypyruvate reductase: QA637_17480, QA637_21030.
9. D-Glycerate => 3-Phospho-D-glycerate. Reaction R01514. No gene is listed for this step.
10. From the product of step 7: Glycine => Ammonia. Glycine + Tetrahydrofolate + NAD+ <=> 5,10-Methylenetetrahydrofolate + Ammonia + CO2 + NADH + H+ (R01221, EC 1.4.1.27). Catalysed by glycine cleavage system P protein (glycine dehydrogenase): gcvP (QA637_07245); dihydrolipoyl dehydrogenase: lpdA (QA637_05465), lpdA (QA637_14870), lpdA (QA637_15495); glycine cleavage system T protein (aminomethyltransferase): gcvT (QA637_07235); glycine cleavage system H protein: gcvH (QA637_07240).

## Ethylmalonyl pathway (module M00373, partly present)
1. Acetyl-CoA => Acetoacetyl-CoA. 2 Acetyl-CoA <=> CoA + Acetoacetyl-CoA (R00238, EC 2.3.1.9). Catalysed by acetyl-CoA C-acetyltransferase: QA637_00795, QA637_02505, QA637_14875, QA637_16315, QA637_24310, QA637_29520, QA637_29690.
2. Acetoacetyl-CoA => (R)-3-Hydroxybutanoyl-CoA. (R)-3-Hydroxybutanoyl-CoA + NADP+ <=> Acetoacetyl-CoA + NADPH + H+ (R01977, EC 1.1.1.36). Catalysed by acetoacetyl-CoA reductase: QA637_16310.
3. (R)-3-Hydroxybutanoyl-CoA => Crotonoyl-CoA. Reaction R03027. No gene is listed for this step.
4. Crotonoyl-CoA => (2S)-Ethylmalonyl-CoA. Reaction R09291. No gene is listed for this step.
5. (2S)-Ethylmalonyl-CoA <=> (2R)-Ethylmalonyl-CoA (R09979, EC 5.1.99.1). Catalysed by methylmalonyl-CoA/ethylmalonyl-CoA epimerase: mce.
6. (2R)-Ethylmalonyl-CoA => (2S)-Methylsuccinyl-CoA. Reaction R09292. No gene is listed for this step.
7. (2S)-Methylsuccinyl-CoA => 2-Methylfumaryl-CoA. Reaction R09293. No gene is listed for this step.
8. 2-Methylfumaryl-CoA => L-erythro-3-Methylmalyl-CoA. Reaction R05076. No gene is listed for this step.
9. L-erythro-3-Methylmalyl-CoA => Propanoyl-CoA + Glyoxylate. Propanoyl-CoA + Glyoxylate <=> L-erythro-3-Methylmalyl-CoA (R00934, EC 4.1.3.24). Catalysed by malyl-CoA/(S)-citramalyl-CoA lyase: QA637_13125.
10. Glyoxylate <=> L-Malyl-CoA. Reaction R00473 (QA637_13125), as in step 5 of module M00012.
11. L-Malyl-CoA => (S)-Malate. Reaction R10612. No gene is listed for this step.
12. From the product of step 9: Propanoyl-CoA => (S)-Methylmalonyl-CoA. Reaction R01859 (QA637_27375, QA637_27365), as in step 1 of module M00741.
13. (S)-Methylmalonyl-CoA => (R)-Methylmalonyl-CoA. Reaction R02765 (mce), as in step 2 of module M00741.
14. (R)-Methylmalonyl-CoA => Succinyl-CoA. Reaction R00833 (scpA), as in step 3 of module M00741.

## Further reactions
Glyoxylate => 2-Hydroxy-3-oxopropanoate. 2 Glyoxylate <=> 2-Hydroxy-3-oxopropanoate + CO2 (R00013, EC 4.1.1.47). Catalysed by tartronate-semialdehyde synthase: gcl (QA637_24795).
Formate <=> CO2. Formate + NAD+ <=> H+ + CO2 + NADH (R00519, EC 1.17.1.9). Catalysed by formate dehydrogenase: QA637_15235; formate dehydrogenase major subunit: fdhF (QA637_15290), fdnG (QA637_19380); formate dehydrogenase iron-sulfur subunit: QA637_15295, fdxH (QA637_19385); formate dehydrogenase subunit delta: QA637_15280; formate dehydrogenase subunit gamma: QA637_15300, QA637_19390.
(S)-Malate => L-Malyl-CoA. ATP + (S)-Malate + CoA <=> ADP + Orthophosphate + L-Malyl-CoA (R01256, EC 6.2.1.9). Catalysed by malate-CoA ligase subunit alpha: sucD (QA637_13115); malate-CoA ligase subunit beta: QA637_13120.
Glycolate <=> Glyoxylate. Glycolate + NADP+ <=> Glyoxylate + NADPH + H+ (R00465, EC 1.1.1.79). Catalysed by glyoxylate/hydroxypyruvate reductase: QA637_17480, QA637_21030.
Glycolate => Glyoxylate. Glycolate + Acceptor <=> Glyoxylate + Reduced acceptor (R00476, EC 1.1.99.14). Catalysed by glycolate dehydrogenase FAD-linked subunit: QA637_01905; glycolate dehydrogenase FAD-binding subunit: glcE; glycolate dehydrogenase iron-sulfur subunit: glcF.
Glycolate <=> Glyoxylate. Glycolate + NAD+ <=> Glyoxylate + NADH + H+ (R00717, EC 1.1.1.26). Catalysed by glyoxylate reductase: QA637_17570.
L-Glutamate => L-Glutamine. ATP + L-Glutamate + Ammonia <=> ADP + Orthophosphate + L-Glutamine (R00253, EC 6.3.1.2). Catalysed by glutamine synthetase: QA637_01575, glnA (QA637_06325), QA637_11125, QA637_12915, glnA (QA637_26725), QA637_26870.
Hydroxypyruvate <=> 2-Hydroxy-3-oxopropanoate (R01394, EC 5.3.1.22). Catalysed by hydroxypyruvate isomerase: hyi (QA637_24790).
D-Glycerate <=> 2-Hydroxy-3-oxopropanoate. D-Glycerate + NAD+ <=> 2-Hydroxy-3-oxopropanoate + NADH + H+ (R01745, EC 1.1.1.60). Catalysed by 2-hydroxy-3-oxopropionate reductase: QA637_24785, QA637_28360.
D-Glycerate <=> 2-Hydroxy-3-oxopropanoate. D-Glycerate + NADP+ <=> 2-Hydroxy-3-oxopropanoate + NADPH + H+ (R01747, EC 1.1.1.60). Catalysed by 2-hydroxy-3-oxopropionate reductase: QA637_24785, QA637_28360.
D-Glycerate => 2-Phospho-D-glycerate. D-Glycerate + ATP <=> 2-Phospho-D-glycerate + ADP (R08572, EC 2.7.1.165). Catalysed by glycerate 2-kinase: QA637_16460, QA637_24780.
Acetate => Acetyl-CoA. ATP + Acetate + CoA <=> AMP + Diphosphate + Acetyl-CoA (R00235, EC 6.2.1.1). Catalysed by acetyl-CoA synthetase: QA637_13350, acs (QA637_16620), acs (QA637_25140).
4-Hydroxy-2-oxoglutarate <=> Pyruvate + Glyoxylate (R00470, EC 4.1.3.42). Catalysed by 2-dehydro-3-deoxyphosphogluconate aldolase / (4S)-4-hydroxy-2-oxoglutarate aldolase: QA637_14610.
N-Formylderivatives => Formate. N-Formyl-L-glutamate + H2O <=> Formate + L-Glutamate (R00525, EC 3.5.1.68). Catalysed by N-formylglutamate deformylase: hutG (QA637_24470).
N-Formylderivatives => Formate. 10-Formyltetrahydrofolate + H2O <=> Formate + Tetrahydrofolate (R00944, EC 3.5.1.10). Catalysed by formyltetrahydrofolate deformylase: purU (QA637_14880), purU (QA637_24525), purU (QA637_26000).
N-Formylderivatives => Formate. L-Formylkynurenine + H2O <=> Formate + L-Kynurenine (R01959, EC 3.5.1.9). Catalysed by arylformamidase: QA637_22575.
meso-Tartaric acid <=> 2-Hydroxy-3-oxosuccinate. meso-Tartaric acid + NAD+ <=> 2-Hydroxy-3-oxosuccinate + NADH + H+ (R02545, EC 1.1.1.93). Catalysed by tartrate dehydrogenase/decarboxylase / D-malate dehydrogenase: QA637_25490.
(R,R)-Tartaric acid <=> 2-Hydroxy-3-oxosuccinate. (R,R)-Tartaric acid + NAD+ <=> 2-Hydroxy-3-oxosuccinate + NADH + H+ (R06180, EC 1.1.1.93). Catalysed by tartrate dehydrogenase/decarboxylase / D-malate dehydrogenase: QA637_25490.

## Modules complete in this genome
Glyoxylate cycle (M00012)
Propanoyl-CoA metabolism, propanoyl-CoA => succinyl-CoA (M00741)
Glycine cleavage system (M00621)
